sucrose biosynthesis I (from photosynthesis)

Organism: Capsicum annuum
Source: CannuumCyc enzyme list, placed on PMN pathways by enzyme name (computationally predicted pathway/genome database)

Identifier: SUCSYN-PWY
Synonyms: sucrose biosynthesis I (from Calvin cycle intermediates); sucrose biosynthesis I
Pathway class: Sucrose Biosynthesis
Sub-pathways: UDP-α-D-glucose biosynthesis I
Linked pathways: glycerone phosphate -> Calvin-Benson-Bassham cycle; 3-phospho-D-glycerate -> Calvin-Benson-Bassham cycle
Expected taxonomic range: Cyanobacteriota; Viridiplantae
Evidence in the reference record: experimental
References: PMID 21253566, 15012202

Summary (from the reference record of this pathway):
Triose phosphate, the product of photosynthetic carbon fixation, is transported from the chloroplast into the cytoplasm. In the cytoplasm, it is transformed to hexose phosphate by enzymes of the gluconeogenesis pathway. These hexoses are used in sucrose biosynthesis in the cytoplasm. Sucrose is thus the principal product of carbon fixation during photosynthesis. It is the form in which most fixed organic carbon is translocated from photosynthetic tissue to non-photosynthetic organs. Sucrose provides substrates for storage glycosides such as starch and fructans. Storage glycosides including sucrose are mobilized and utilized during seed germination and plant growth. The last step of sucrose biosynthesis involves the enzymatic reaction of either sucrose-6-phosphate phosphorylase, or sucrose synthase. The latter one was speculated not to be the case in vivo. Under most physiological conditions, sucrose synthase is usually assigned a role in sucrose cleavage rather than its synthesis.

Steps:
1. 3-phospho-D-glycerate + ATP <=> 3-phospho-D-glyceroyl phosphate + ADP (EC 2.7.2.3; PHOSGLYPHOS-RXN)
   enzyme: phosphoglycerate kinase, encoded by CA07g21150, CA07g21160, CA09g02110
2. H+ + 3-phospho-D-glyceroyl phosphate + NADH <=> D-glyceraldehyde 3-phosphate + phosphate + NAD+ (EC 1.2.1.12; GAPOXNPHOSPHN-RXN)
   enzyme: glyceraldehyde-3-phosphate dehydrogenase, encoded by CA10g00750, CA11g07480, CA11g09720, CA12g18170, CA06g20200, CA02g02740, CA00g90540, CA03g24310, CA05g05760, CA08g11170
3. glycerone phosphate + D-glyceraldehyde 3-phosphate <=> β-D-fructofuranose 1,6-bisphosphate (EC 4.1.2.13; F16ALDOLASE-RXN)
   enzyme: fructose-bisphosphate aldolase, encoded by CA10g07280, CA10g16360, CA01g19770, CA11g00180, CA00g70480, CA02g05860, CA07g20690, CA09g01230
4. β-D-fructofuranose 1,6-bisphosphate + H2O => β-D-fructofuranose 6-phosphate + phosphate (EC 3.1.3.11; F16BDEPHOS-RXN; location: periplasm (sensu Gram-negative Bacteria), cytosol)
   enzyme: fructose-1,6-bisphosphatase, encoded by CA10g10920, CA10g10930, CA10g07790, CA12g11990, CA00g52220, CA01g31690, CA04g13490, CA08g11580
5. β-D-fructofuranose 6-phosphate <=> α-D-glucose 6-phosphate (EC 5.3.1.9; PGLUCISOM-RXN)
   enzyme: glucose-6-phosphate isomerase, encoded by CA00g04630, CA00g62320, CA03g12360, CA03g12370
[UDP-α-D-glucose biosynthesis I]
6. D-glucopyranose 6-phosphate <=> α-D-glucopyranose 1-phosphate (EC 5.4.2.2; PHOSPHOGLUCMUT-RXN)
   enzyme: phosphoglucomutase, encoded by CA11g09030, CA00g25940, CA01g17870, CA01g26390, CA03g16110
7. α-D-glucopyranose 1-phosphate + UTP + H+ <=> UDP-α-D-glucose + diphosphate (EC 2.7.7.64, 2.7.7.9; GLUC1PURIDYLTRANS-RXN)
   no enzyme is linked to this step in the database
8. UDP-α-D-glucose + β-D-fructofuranose 6-phosphate => sucrose 6F-phosphate + UDP + H+ (EC 2.4.1.14; SUCROSE-PHOSPHATE-SYNTHASE-RXN)
   enzyme: sucrose phosphate synthase, encoded by CA00g72760, CA03g00430
   follows step 4
9. sucrose 6F-phosphate + H2O => sucrose + phosphate (EC 3.1.3.24; SUCROSE-PHOSPHATASE-RXN)
   enzyme: sucrose phosphate phosphatase, encoded by CA10g17870, CA01g10780

Genes (42): CA07g21150, CA07g21160, CA09g02110, CA10g00750, CA11g07480, CA11g09720, CA12g18170, CA06g20200, CA02g02740, CA00g90540, CA03g24310, CA05g05760, CA08g11170, CA10g07280, CA10g16360, CA01g19770, CA11g00180, CA00g70480, CA02g05860, CA07g20690, CA09g01230, CA10g10920, CA10g10930, CA10g07790, CA12g11990, CA00g52220, CA01g31690, CA04g13490, CA08g11580, CA00g04630, CA00g62320, CA03g12360, CA03g12370, CA11g09030, CA00g25940, CA01g17870, CA01g26390, CA03g16110, CA00g72760, CA03g00430, CA10g17870, CA01g10780
